# Other glycan degradation - Streptomyces lincolnensis
KEGG pathway sls00511
Organism: Streptomyces lincolnensis (Prokaryotes > Bacteria > Actinomycetota > Streptomyces)
The steps and any description are KEGG's general ones. This genome's genes are matched to them by orthology.
Class: Metabolism > Glycan biosynthesis and metabolism

## Genes
- SLINC_2914: neuramidase [K01186; EC 3.2.1.18]
- SLINC_6976: neuraminidase [K01186; EC 3.2.1.18]
- SLINC_6657: beta-galactosidase [K01190; EC 3.2.1.23]
- SLINC_6844: beta-galactosidase [K01190; EC 3.2.1.23]
- SLINC_7080: beta-galactosidase [K01190; EC 3.2.1.23]
- SLINC_7719: beta-galactosidase [K01190; EC 3.2.1.23]
- SLINC_3349: sugar hydrolase [K12373; EC 3.2.1.52]
- SLINC_5243: beta-N-acetylglucosaminidase [K12373; EC 3.2.1.52]
- SLINC_7353: lacto-N-biosidase [K12373; EC 3.2.1.52]
- SLINC_7086: alpha-mannosidase [K01191; EC 3.2.1.24]
- SLINC_8079: alpha-mannosidase [K01191; EC 3.2.1.24]
- SLINC_6409: beta-mannosidase [K01192; EC 3.2.1.25]
- SLINC_0207: calx-beta domain-containing protein [K01206; EC 3.2.1.51]
- SLINC_0829: glycosyl hydrolase [K01206; EC 3.2.1.51]
- SLINC_7087: tissue alpha-L-fucosidase [K01206; EC 3.2.1.51]
- SLINC_7354: alpha-1,3/4-fucosidase [K01206; EC 3.2.1.51]
- SLINC_8285: Alpha-L-fucosidase [K01206; EC 3.2.1.51]
- SLINC_8365: alpha-L-fucosidase, putative [K01206; EC 3.2.1.51]
- SLINC_8101: hypothetical protein [K15923; EC 3.2.1.51]
- SLINC_8359: large secreted protein [K15923; EC 3.2.1.51]
- SLINC_8127: Glucan endo-1,6-beta-glucosidase [K01201; EC 3.2.1.45]
